Organism: Coffea canephora
Source: PlantRegMap
Method: promoter scan with the factor's binding motif, no further support

Genes with the motif in their promoter (583):
Cc00_g00720, Cc00_g00900, Cc00_g01370, Cc00_g01570, Cc00_g02120, Cc00_g02240, Cc00_g03400, Cc00_g03650, Cc00_g03690, Cc00_g03920, Cc00_g04430, Cc00_g05960, Cc00_g06680, Cc00_g07210, Cc00_g07900, Cc00_g08750, Cc00_g08760, Cc00_g09230, Cc00_g09540, Cc00_g09720, Cc00_g10190, Cc00_g12390, Cc00_g12400, Cc00_g13370, Cc00_g15350,
Cc00_g15470, Cc00_g16860, Cc00_g17190, Cc00_g17880, Cc00_g17970, Cc00_g18590, Cc00_g18960, Cc00_g19170, Cc00_g19330, Cc00_g19890, Cc00_g20140, Cc00_g20420, Cc00_g21090, Cc00_g21110, Cc00_g22210, Cc00_g22450, Cc00_g22520, Cc00_g23640, Cc00_g25220, Cc00_g25570, Cc00_g26240, Cc00_g26750, Cc00_g27260, Cc00_g27470, Cc00_g28270,
Cc00_g29170, Cc00_g29890, Cc00_g30120, Cc00_g30540, Cc00_g31110, Cc00_g33400, Cc00_g33450, Cc00_g34660, Cc00_g35190, Cc00_g35820, Cc00_g35830, Cc01_g00070, Cc01_g00800, Cc01_g00810, Cc01_g04210, Cc01_g05380, Cc01_g06200, Cc01_g06630, Cc01_g07910, Cc01_g08420, Cc01_g09660, Cc01_g10520, Cc01_g11140, Cc01_g11610, Cc01_g12050,
Cc01_g12460, Cc01_g12740, Cc01_g13220, Cc01_g13360, Cc01_g13460, Cc01_g13660, Cc01_g14030, Cc01_g14300, Cc01_g14320, Cc01_g14720, Cc01_g14870, Cc01_g14900, Cc01_g14920, Cc01_g15070, Cc01_g16080, Cc01_g16160, Cc01_g16250, Cc01_g16520, Cc01_g16630, Cc01_g16960, Cc01_g17400, Cc01_g17520, Cc01_g17860, Cc01_g18060, Cc01_g18790,
Cc01_g18840, Cc01_g19040, Cc01_g19750, Cc01_g19860, Cc01_g20800, Cc01_g20830, Cc01_g21250, Cc01_g21520, Cc01_g21650, Cc02_g00050, Cc02_g00090, Cc02_g00350, Cc02_g00800, Cc02_g00960, Cc02_g01130, Cc02_g01330, Cc02_g01350, Cc02_g01360, Cc02_g01370, Cc02_g01400, Cc02_g01420, Cc02_g01800, Cc02_g02550, Cc02_g02570, Cc02_g03150,
Cc02_g03760, Cc02_g03820, Cc02_g03870, Cc02_g03930, Cc02_g04090, Cc02_g04460, Cc02_g05450, Cc02_g05920, Cc02_g06020, Cc02_g06050, Cc02_g06500, Cc02_g06790, Cc02_g06860, Cc02_g07430, Cc02_g07980, Cc02_g08040, Cc02_g08490, Cc02_g08920, Cc02_g09770, Cc02_g09840, Cc02_g09960, Cc02_g10220, Cc02_g10650, Cc02_g11350, Cc02_g12530,
Cc02_g12600, Cc02_g12720, Cc02_g12860, Cc02_g13290, Cc02_g13370, Cc02_g13510, Cc02_g13850, Cc02_g14200, Cc02_g14630, Cc02_g15430, Cc02_g15440, Cc02_g15810, Cc02_g15850, Cc02_g15900, Cc02_g16100, Cc02_g16790, Cc02_g17590, Cc02_g17660, Cc02_g17980, Cc02_g18000, Cc02_g18610, Cc02_g18840, Cc02_g19980, Cc02_g20370, Cc02_g20570,
Cc02_g20600, Cc02_g20630, Cc02_g21070, Cc02_g21870, Cc02_g22040, Cc02_g22380, Cc02_g22410, Cc02_g22800, Cc02_g22980, Cc02_g23140, Cc02_g23190, Cc02_g23470, Cc02_g23790, Cc02_g24740, Cc02_g24760, Cc02_g27070, Cc02_g27510, Cc02_g28170, Cc02_g28440, Cc02_g28460, Cc02_g29450, Cc02_g31320, Cc02_g32450, Cc02_g33310, Cc02_g33530,
Cc02_g34160, Cc02_g34640, Cc02_g34680, Cc02_g34840, Cc02_g35040, Cc02_g35060, Cc02_g36310, Cc02_g36590, Cc02_g37980, Cc02_g38400, Cc02_g38840, Cc02_g39030, Cc02_g39590, Cc03_g00070, Cc03_g00250, Cc03_g00260, Cc03_g01060, Cc03_g01380, Cc03_g01410, Cc03_g01440, Cc03_g01610, Cc03_g01780, Cc03_g02420, Cc03_g02950, Cc03_g03070,
Cc03_g03160, Cc03_g03860, Cc03_g04360, Cc03_g04570, Cc03_g04870, Cc03_g06180, Cc03_g06580, Cc03_g06750, Cc03_g07740, Cc03_g08080, Cc03_g09760, Cc03_g10480, Cc03_g10570, Cc03_g10890, Cc03_g11090, Cc03_g11990, Cc03_g12100, Cc03_g12570, Cc03_g12590, Cc03_g12660, Cc03_g12820, Cc03_g15570, Cc03_g16210, Cc04_g00620, Cc04_g01180,
Cc04_g01860, Cc04_g02120, Cc04_g02570, Cc04_g02820, Cc04_g03940, Cc04_g04000, Cc04_g04370, Cc04_g04400, Cc04_g04420, Cc04_g05310, Cc04_g05540, Cc04_g06050, Cc04_g06470, Cc04_g06950, Cc04_g07200, Cc04_g07710, Cc04_g08700, Cc04_g10500, Cc04_g10760, Cc04_g11940, Cc04_g12080, Cc04_g12400, Cc04_g13460, Cc04_g14060, Cc04_g14700,
Cc04_g15430, Cc04_g15450, Cc04_g16020, Cc04_g16150, Cc04_g16200, Cc04_g16210, Cc04_g16600, Cc04_g16710, Cc05_g00190, Cc05_g00370, Cc05_g01080, Cc05_g01780, Cc05_g02340, Cc05_g02660, Cc05_g03360, Cc05_g03810, Cc05_g05490, Cc05_g06630, Cc05_g07160, Cc05_g07750, Cc05_g08080, Cc05_g08120, Cc05_g08250, Cc05_g08280, Cc05_g08750,
Cc05_g09180, Cc05_g09930, Cc05_g09940, Cc05_g10070, Cc05_g10610, Cc05_g10680, Cc05_g10920, Cc05_g11030, Cc05_g11320, Cc05_g11330, Cc05_g11830, Cc05_g11960, Cc05_g12680, Cc05_g13350, Cc05_g13680, Cc05_g13710, Cc05_g13730, Cc05_g13850, Cc05_g14940, Cc05_g14970, Cc05_g15340, Cc05_g15760, Cc05_g15820, Cc05_g15900, Cc05_g16250,
Cc05_g16470, Cc05_g16490, Cc06_g00070, Cc06_g00180, Cc06_g00190, Cc06_g00290, Cc06_g00410, Cc06_g00890, Cc06_g01240, Cc06_g01700, Cc06_g01720, Cc06_g01760, Cc06_g01800, Cc06_g02100, Cc06_g02710, Cc06_g03060, Cc06_g03260, Cc06_g03570, Cc06_g03580, Cc06_g03660, Cc06_g03770, Cc06_g04210, Cc06_g04630, Cc06_g04910, Cc06_g05460,
Cc06_g05510, Cc06_g05530, Cc06_g06370, Cc06_g06500, Cc06_g06730, Cc06_g07070, Cc06_g07160, Cc06_g08180, Cc06_g08390, Cc06_g09390, Cc06_g09530, Cc06_g09680, Cc06_g09830, Cc06_g10150, Cc06_g10340, Cc06_g10470, Cc06_g10780, Cc06_g10930, Cc06_g11710, Cc06_g11930, Cc06_g11990, Cc06_g12010, Cc06_g12270, Cc06_g12920, Cc06_g13130,
Cc06_g13610, Cc06_g15390, Cc06_g15870, Cc06_g16220, Cc06_g16640, Cc06_g16960, Cc06_g17490, Cc06_g18850, Cc06_g18870, Cc06_g18890, Cc06_g19450, Cc06_g20420, Cc06_g21470, Cc06_g22960, Cc06_g23390, Cc07_g00200, Cc07_g00470, Cc07_g00640, Cc07_g00820, Cc07_g01090, Cc07_g01200, Cc07_g01240, Cc07_g01270, Cc07_g01280, Cc07_g02110,
Cc07_g02140, Cc07_g02610, Cc07_g03070, Cc07_g03180, Cc07_g03340, Cc07_g03600, Cc07_g03730, Cc07_g03790, Cc07_g03970, Cc07_g04420, Cc07_g04900, Cc07_g04990, Cc07_g05190, Cc07_g05750, Cc07_g06600, Cc07_g07000, Cc07_g07120, Cc07_g07330, Cc07_g07380, Cc07_g07450, Cc07_g08080, Cc07_g08490, Cc07_g08520, Cc07_g08770, Cc07_g09460,
Cc07_g09790, Cc07_g09800, Cc07_g10260, Cc07_g10470, Cc07_g11490, Cc07_g11820, Cc07_g12160, Cc07_g12170, Cc07_g12210, Cc07_g12370, Cc07_g13220, Cc07_g13260, Cc07_g13740, Cc07_g13960, Cc07_g15690, Cc07_g15760, Cc07_g15860, Cc07_g16710, Cc07_g17650, Cc07_g18510, Cc07_g18900, Cc07_g19110, Cc07_g21120, Cc08_g00210, Cc08_g00390,
Cc08_g00530, Cc08_g00540, Cc08_g00930, Cc08_g01790, Cc08_g02710, Cc08_g03890, Cc08_g04110, Cc08_g04160, Cc08_g04220, Cc08_g04250, Cc08_g08020, Cc08_g09950, Cc08_g10950, Cc08_g11260, Cc08_g11430, Cc08_g11810, Cc08_g12510, Cc08_g12520, Cc08_g12580, Cc08_g13270, Cc08_g13310, Cc08_g13960, Cc08_g13970, Cc08_g14030, Cc08_g14370,
Cc08_g14660, Cc08_g14700, Cc08_g16040, Cc08_g16050, Cc08_g16180, Cc08_g16270, Cc08_g16520, Cc08_g16820, Cc08_g16960, Cc09_g00060, Cc09_g00230, Cc09_g00580, Cc09_g00900, Cc09_g01130, Cc09_g01820, Cc09_g01870, Cc09_g02070, Cc09_g02440, Cc09_g03190, Cc09_g03450, Cc09_g03840, Cc09_g04070, Cc09_g04080, Cc09_g04150, Cc09_g04240,
Cc09_g05530, Cc09_g05740, Cc09_g07570, Cc09_g08900, Cc09_g09300, Cc09_g09320, Cc09_g09420, Cc09_g10840, Cc10_g00730, Cc10_g00810, Cc10_g00850, Cc10_g00860, Cc10_g01430, Cc10_g02060, Cc10_g02450, Cc10_g02840, Cc10_g03020, Cc10_g03800, Cc10_g04460, Cc10_g05120, Cc10_g05360, Cc10_g06090, Cc10_g06770, Cc10_g06870, Cc10_g07120,
Cc10_g07220, Cc10_g08300, Cc10_g08880, Cc10_g09070, Cc10_g09200, Cc10_g10190, Cc10_g10430, Cc10_g10770, Cc10_g11710, Cc10_g12140, Cc10_g12750, Cc10_g12870, Cc10_g13040, Cc10_g14120, Cc10_g15040, Cc10_g15050, Cc10_g15510, Cc10_g15680, Cc10_g15730, Cc10_g16180, Cc10_g16220, Cc10_g16230, Cc10_g16400, Cc11_g00390, Cc11_g00400,
Cc11_g00720, Cc11_g01160, Cc11_g01450, Cc11_g01790, Cc11_g01860, Cc11_g02100, Cc11_g03250, Cc11_g03310, Cc11_g04720, Cc11_g08550, Cc11_g08660, Cc11_g09750, Cc11_g11310, Cc11_g11980, Cc11_g11990, Cc11_g12140, Cc11_g12760, Cc11_g13220, Cc11_g13540, Cc11_g13640, Cc11_g13750, Cc11_g14510, Cc11_g14940, Cc11_g15200, Cc11_g15440,
Cc11_g15720, Cc11_g15760, Cc11_g15770, Cc11_g16480, Cc11_g16890, Cc11_g17220, Cc11_g17360, Cc11_g17400

Regulon: Cc11_g13330 targets
